Gut microbiome atlas model msp_1199: Glycine, serine and threonine metabolism
Organism: unclassified Clostridiales 5 (metagenomic species pangenome msp_1199)
12 reactions.
The model file names no subsystems; reactions are grouped by the subsystem or pathway that their identifiers have in BiGG, VMH, KEGG or MetaCyc, so a group may be only a fragment of its pathway.

1. ATP:L-aspartate 4-phosphotransferase (rxn00337), EC 2.7.2.4
   ATP + L-Aspartate + H+ <-> ADP + 4-Phospho-L-aspartate  (cytosol)

2. L-Aspartate-4-semialdehyde:NADP+ oxidoreductase (phosphorylating) (rxn01643), EC 1.2.1.11
   NADP + Phosphate + L-Aspartate4-semialdehyde <-> NADPH + 4-Phospho-L-aspartate  (cytosol)

3. Sarcosine:oxygen oxidoreductase (demethylating) (rxn00433), EC 1.5.3.1
   H2O + O2 + Sarcosine -> H2O2 + Glycine + Formaldehyde  (cytosol)

4. Glycine:2-oxoglutarate aminotransferase (rxn00275), EC 2.6.1.4
   2-Oxoglutarate + Glycine <-> L-Glutamate + Glyoxalate  (cytosol)

5. 3-Phosphoserine:2-oxoglutarate aminotransferase (rxn02914), EC 2.6.1.52
   2-Oxoglutarate + phosphoserine <-> L-Glutamate + 3-Phosphonooxypyruvate  (cytosol)

6. 3-Phospho-D-glycerate:NAD+ 2-oxidoreductase (rxn01101), EC 1.1.1.95
   NADH + H+ + 3-Phosphonooxypyruvate -> NAD + 3-Phosphoglycerate  (cytosol)

7. 5,10-Methylenetetrahydrofolate:glycine hydroxymethyltransferase (rxn00692), EC 2.1.2.1
   H2O + Glycine + 5-10-Methylenetetrahydrofolate <-> L-Serine + Tetrahydrofolate  (cytosol)

8. L-serine ammonia-lyase (rxn00165), EC 4.2.1.13, 4.3.1.15, 4.3.1.17, 4.3.1.19
   L-Serine -> NH3 + Pyruvate  (cytosol)

9. CDPdiacylglycerol:L-serine 3-O-phosphatidyltransferase (rxn06044), EC 2.7.8.8
   L-Serine + CDP-diacylglycerol -> CMP + H+ + ps_BS  (cytosol)

10. L-Cystathionine Lysteine-lyase (deaminating) (rxn00742), EC 4.4.1.1
   H2O + Cystathionine <-> NH3 + L-Cysteine + 2-Oxobutyrate  (cytosol)

11. O-Phospho-L-homoserine phospho-lyase (adding water) (rxn01069), EC 4.2.3.1, 4.2.99.2
   H2O + O-Phospho-L-homoserine -> Phosphate + H+ + L-Threonine  (cytosol)

12. L-threonine ammonia-lyase (rxn00737), EC 4.3.1.19
   L-Threonine -> NH3 + 2-Oxobutyrate  (cytosol)